# Arginine and proline metabolism - Methylobacterium radiodurans
KEGG pathway meti00330
Organism: Methylobacterium radiodurans (Prokaryotes > Bacteria > Alphaproteobacteria > Methylobacterium)
Derived from the reference map by orthology, which does not show that the pathway is active here.
Class: Metabolism > Amino acid metabolism

## Proline biosynthesis, glutamate => proline (module M00015, complete in this genome)
Step 1: L-Glutamate => L-Glutamyl 5-phosphate. ATP + L-Glutamate <=> ADP + L-Glutamyl 5-phosphate (R00239, EC 2.7.2.11). Catalysed by glutamate 5-kinase: DK427_23925.
Step 2: L-Glutamyl 5-phosphate => L-Glutamate 5-semialdehyde. L-Glutamate 5-semialdehyde + Orthophosphate + NADP+ <=> L-Glutamyl 5-phosphate + NADPH + H+ (R03313, EC 1.2.1.41). Catalysed by glutamate-5-semialdehyde dehydrogenase: DK427_23930.
Step 3: L-Glutamate 5-semialdehyde <=> (S)-1-Pyrroline-5-carboxylate. L-Glutamate 5-semialdehyde <=> (S)-1-Pyrroline-5-carboxylate + H2O (R03314). Non-enzymatic.
Step 4: (S)-1-Pyrroline-5-carboxylate <=> L-Proline. L-Proline + NADP+ <=> (S)-1-Pyrroline-5-carboxylate + NADPH + H+ (R01251, EC 1.5.1.2). Catalysed by pyrroline-5-carboxylate reductase: DK427_03145.

## Polyamine biosynthesis, arginine => ornithine => putrescine (module M00134, complete in this genome)
Step 1: L-Arginine => L-Ornithine. L-Arginine + H2O <=> L-Ornithine + Urea (R00551, EC 3.5.3.1). Catalysed by arginase: rocF (DK427_22075).
Step 2: L-Ornithine => Putrescine. L-Ornithine <=> Putrescine + CO2 (R00670, EC 4.1.1.17). Catalysed by ornithine decarboxylase: DK427_06790, DK427_02615.

## Proline degradation, proline => glutamate (module M00970, complete in this genome)
Step 1: L-Proline => (S)-1-Pyrroline-5-carboxylate. L-Proline + Quinone <=> (S)-1-Pyrroline-5-carboxylate + Hydroquinone (R01253, EC 1.5.5.2). Catalysed by RHH-type transcriptional regulator, proline utilization regulon repressor / proline dehydrogenase / delta 1-pyrroline-5-carboxylate dehydrogenase: putA (DK427_00705).
Step 2: (S)-1-Pyrroline-5-carboxylate <=> L-Glutamate 5-semialdehyde. L-Glutamate 5-semialdehyde <=> (S)-1-Pyrroline-5-carboxylate + H2O (R03314). Non-enzymatic.
Step 3: L-Glutamate 5-semialdehyde => L-Glutamate. L-Glutamate 5-semialdehyde + NADP+ + H2O <=> L-Glutamate + NADPH + H+ (R13148, EC 1.2.1.88). Catalysed by RHH-type transcriptional regulator, proline utilization regulon repressor / proline dehydrogenase / delta 1-pyrroline-5-carboxylate dehydrogenase: putA.

## Further reactions
- N-Acetylputrescine => N4-Acetylaminobutanal. N-Acetylputrescine + H2O + Oxygen <=> N4-Acetylaminobutanal + Ammonia + Hydrogen peroxide (R04025, EC 1.4.3.4). Catalysed by monoamine oxidase: DK427_05515.
- L-Arginine <=> Guanidinoacetate. L-Arginine + Glycine <=> L-Ornithine + Guanidinoacetate (R00565, EC 2.1.4.1). Catalysed by glycine amidinotransferase: DK427_24685.
- (S)-1-Pyrroline-5-carboxylate <=> L-Proline. L-Proline + NAD+ <=> (S)-1-Pyrroline-5-carboxylate + NADH + H+ (R01248, EC 1.5.1.2). Catalysed by pyrroline-5-carboxylate reductase: DK427_03145.
- 4-Guanidinobutanamide => 4-Guanidinobutanoate. 4-Guanidinobutanamide + H2O <=> 4-Guanidinobutanoate + Ammonia (R03180, EC 3.5.1.4). Catalysed by amidase: DK427_21445.
- 4-Aminobutanoate => 4-Guanidinobutanoate. L-Arginine + 4-Aminobutanoate <=> L-Ornithine + 4-Guanidinobutanoate (R01989, EC 2.1.4.1). Catalysed by glycine amidinotransferase: DK427_24685.
- Putrescine => N-Acetylputrescine. Acetyl-CoA + Putrescine <=> CoA + N-Acetylputrescine (R01154, EC 2.3.1.57). Catalysed by diamine N-acetyltransferase: DK427_13255.
- Creatinine <=> Creatine. Creatinine + H2O <=> Creatine (R01884, EC 3.5.2.10). Catalysed by creatinine amidohydrolase: DK427_02835.
- Creatinine => N-Methylhydantoin. Creatinine + H2O <=> N-Methylhydantoin + Ammonia (R02922, EC 3.5.4.21). Catalysed by cytosine/creatinine deaminase: DK427_04570.
- L-Glutamate 5-semialdehyde => L-Glutamate. L-Glutamate 5-semialdehyde + NAD+ + H2O <=> L-Glutamate + NADH + H+ (R00245, EC 1.2.1.88). Catalysed by RHH-type transcriptional regulator, proline utilization regulon repressor / proline dehydrogenase / delta 1-pyrroline-5-carboxylate dehydrogenase: putA.
- (S)-1-Pyrroline-5-carboxylate => L-Glutamate. (S)-1-Pyrroline-5-carboxylate + NAD+ + 2 H2O <=> L-Glutamate + NADH + H+ (R00707, EC 1.2.1.88). Catalysed by RHH-type transcriptional regulator, proline utilization regulon repressor / proline dehydrogenase / delta 1-pyrroline-5-carboxylate dehydrogenase: putA.
- L-1-Pyrroline-3-hydroxy-5-carboxylate => Hydroxyproline. Hydroxyproline + NAD+ <=> L-1-Pyrroline-3-hydroxy-5-carboxylate + NADH + H+ (R03291, EC 1.5.1.2). Catalysed by pyrroline-5-carboxylate reductase: DK427_03145.
- L-1-Pyrroline-3-hydroxy-5-carboxylate => Hydroxyproline. Hydroxyproline + NADP+ <=> L-1-Pyrroline-3-hydroxy-5-carboxylate + NADPH + H+ (R03293, EC 1.5.1.2). Catalysed by pyrroline-5-carboxylate reductase: DK427_03145.
- L-4-Hydroxyglutamate semialdehyde => L-erythro-4-Hydroxyglutamate. L-erythro-4-Hydroxyglutamate + NADH + H+ <=> L-4-Hydroxyglutamate semialdehyde + NAD+ + H2O (R05051, EC 1.2.1.88). Catalysed by RHH-type transcriptional regulator, proline utilization regulon repressor / proline dehydrogenase / delta 1-pyrroline-5-carboxylate dehydrogenase: putA.
- L-erythro-4-Hydroxyglutamate => (4R)-4-Hydroxy-2-oxoglutarate. L-erythro-4-Hydroxyglutamate + 2-Oxoglutarate <=> (4R)-4-Hydroxy-2-oxoglutarate + L-Glutamate (R05052, EC 2.6.1.1). Catalysed by aspartate aminotransferase: DK427_11635, DK427_11590.
- L-erythro-4-Hydroxyglutamate => (4R)-4-Hydroxy-2-oxoglutarate. D-Aspartate + (4R)-4-Hydroxy-2-oxoglutarate <=> Oxaloacetate + L-erythro-4-Hydroxyglutamate (R05053, EC 2.6.1.21). Catalysed by D-alanine transaminase: DK427_10445.
- L-1-Pyrroline-3-hydroxy-5-carboxylate => L-erythro-4-Hydroxyglutamate. L-1-Pyrroline-3-hydroxy-5-carboxylate + NAD+ + 2 H2O <=> L-erythro-4-Hydroxyglutamate + NADH + H+ (R04444, EC 1.2.1.88). Catalysed by RHH-type transcriptional regulator, proline utilization regulon repressor / proline dehydrogenase / delta 1-pyrroline-5-carboxylate dehydrogenase: putA.
- L-1-Pyrroline-3-hydroxy-5-carboxylate => L-erythro-4-Hydroxyglutamate. L-1-Pyrroline-3-hydroxy-5-carboxylate + NADP+ + 2 H2O <=> L-erythro-4-Hydroxyglutamate + NADPH + H+ (R04445, EC 1.2.1.88). Catalysed by RHH-type transcriptional regulator, proline utilization regulon repressor / proline dehydrogenase / delta 1-pyrroline-5-carboxylate dehydrogenase: putA.

## Modules complete in this genome
- Polyamine biosynthesis, arginine => ornithine => putrescine (M00134)
- Proline biosynthesis, glutamate => proline (M00015)
- Proline degradation, proline => glutamate (M00970)
